A KEGG organism pathway
Organism: Enterovibrio litoreus (Prokaryotes > Bacteria > other Gammaproteobacteria > Enterovibrio)
Projected from a reference pathway through KEGG orthologs, so not all of it need apply to this organism.
Only part of this genome's gene assignments is listed here.

[Reactions]
  alpha-D-Ribose 1,2-cyclic phosphate 5-phosphate => D-Ribose 1,5-bisphosphate. alpha-D-Ribose 1,2-cyclic phosphate 5-phosphate + H2O <=> D-Ribose 1,5-bisphosphate (R10205, EC 3.1.4.55). Catalysed by phosphoribosyl 1,2-cyclic phosphate phosphodiesterase: phnP (AB8599_20970).

The pathway described above: Phosphonate and phosphinate metabolism - Enterovibrio litoreus
KEGG pathway elit00440
Class: Metabolism > Metabolism of other amino acids
